1380685.3 (emmamglass/ProbioticsAndWomensHealth): Lysine biosynthesis
Organism: Kroppenstedtia pulmonis
12 reactions and 29 genes.
The model file names no subsystems; reactions are grouped by the subsystem or pathway that their identifiers have in BiGG, VMH, KEGG or MetaCyc, so a group may be only a fragment of its pathway.
Identifiers like lacy:A4V08_35160 are KEGG genes, often of other species, which seem to stand in for this genome's matching genes.

reaction | equation | compartment | EC | gene rule | PMID
rxn01973_c: N-Succinyl-LL-2,6-diaminoheptanedioate amidohydrolase | N-Succinyl-L-2,6-diaminopimelate + H2O ⇌ LL-2,6-Diaminopimelate + Succinate | cytosol | 3.5.1.18 | lacy:A4V08_35160 or kpul:GXN76_09735 or dbr:Deba_0572 or kpul:GXN76_13255 | -
rxn27789_c: DAPE | LL-2,6-Diaminopimelate ⇌ meso-2,6-Diaminopimelate | cytosol | 5.1.1.7 | kpul:GXN76_09565 | -
rxn27788_c: DAP-decarboxylase | meso-2,6-Diaminopimelate + H+ → L-Lysine + CO2 | cytosol | 4.1.1.20 | bbk:BARBAKC583_0757 or kor:AWR26_22145 or kpul:GXN76_07145 | -
rxn02011_c: Udp-N-Acetylmuramoyl-L-Alanyl-D-Glutamate:(L)-Meso-2,6-Diaminoheptanedioate Gamma-Ligase (Adp-Forming) | ATP + meso-2,6-Diaminopimelate + UDP-N-acetylmuramoyl-L-alanyl-D-glutamate → UDP-N-acetylmuramoyl-L-alanyl-D-gamma-glutamyl-meso-2-6-diaminopimelate + ADP + Phosphate + H+ | cytosol | 6.3.2.13 | kpul:GXN76_09995 | -
rxn13914_c: UDP-N-acetylmuramoyl-L-alanyl-D-glutamyl-meso-2,6-diaminopimeloyl-D-alanyl-D-alanine synthetase | Ala-Ala + UDP-N-acetylmuramoyl-L-alanyl-D-gamma-glutamyl-meso-2-6-diaminopimelate + ATP ⇌ UDP-N-acetylmuramoyl-L-alanyl-D-glutamyl-6-carboxy-L-lysyl-D-alanyl- D-alanine + ADP + Phosphate + H+ | cytosol | 6.3.2.10, 6.3.2.15 | halk:CUU95_12670 or kpul:GXN76_09990 or kim:G3T16_04170 or kpul:GXN76_08080 or lyz:DCE79_09165 or kpul:GXN76_08275 or psyo:PB01_01875 or kpul:GXN76_08210 or hmo:HM1_1592 | -
rxn01972_c: N6-Acetyl-LL-2,6-diaminoheptanedioate amidohydrolase | N-acetyl-LL-2,6-diaminopimelate + H2O ⇌ LL-2,6-Diaminopimelate + Acetate | cytosol | 3.5.1.47 | kpul:GXN76_03400 | -
rxn03087_c: N-Succinyl-L-2,6-Diaminoheptanedioate:2-Oxoglutarate Amino-Transferase | 2-Oxoglutarate + N-Succinyl-L-2,6-diaminopimelate ⇌ N-Succinyl-L-2-amino-6-oxopimelate + L-Glutamate | cytosol | 2.6.1.17 | kpul:GXN76_03405 or kpul:GXN76_15175 | -
rxn17384_c: 2-Aminoadipic Aminotransferase | 2-Oxoglutarate + L-2-Aminoadipate ⇌ 2-Oxoadipate + L-Glutamate | cytosol | 2.6.1.39 | pasa:BAOM_4979 or dgi:Desgi_0526 or abac:LuPra_01103 or sti:Sthe_2225 or dor:Desor_4581 | -
rxn03086_c: Acetyl-L,L-diaminopimelate aminotransferase | 2-Oxoglutarate + N-acetyl-LL-2,6-diaminopimelate ⇌ L-Glutamate + L-2-Acetamido-6-oxopimelate | cytosol | 2.6.1.- | - | -
rxn03030_c: Acetyl-CoA:L-2,3,4,5-tetrahydrodipicolinate N2-acetyltransferase | H2O + Acetyl-CoA + tetrahydrodipicolinate ⇌ L-2-Acetamido-6-oxopimelate + CoA | cytosol | 2.3.1.89 | kpul:GXN76_03410 or fri:FraEuI1c_6084 | -
rxn27816_c: (S)-2,3,4,5-tetrahydropyridine-2,6-dicarboxylate:NAD(P)+ oxidoreductase | tetrahydrodipicolinate + NAD ⇌ Dihydrodipicolinate + NADH + H+ | cytosol | 1.3.1.26 | kpul:GXN76_07610 | -
rxn27815_c: (S)-2,3,4,5-tetrahydropyridine-2,6-dicarboxylate:NAD(P)+ oxidoreductase | NADP + tetrahydrodipicolinate ⇌ NADPH + H+ + Dihydrodipicolinate | cytosol | 1.3.1.26 | kpul:GXN76_07610 | -

Genes: lacy:A4V08_35160, kpul:GXN76_09735, dbr:Deba_0572, kpul:GXN76_13255, halk:CUU95_12670, kpul:GXN76_09990, kim:G3T16_04170, kpul:GXN76_08080, lyz:DCE79_09165, kpul:GXN76_08275, psyo:PB01_01875, kpul:GXN76_08210, hmo:HM1_1592, bbk:BARBAKC583_0757, kor:AWR26_22145, kpul:GXN76_07145, kpul:GXN76_03405, kpul:GXN76_15175, kpul:GXN76_07610, pasa:BAOM_4979, dgi:Desgi_0526, abac:LuPra_01103, sti:Sthe_2225, dor:Desor_4581, kpul:GXN76_09565, kpul:GXN76_03410, fri:FraEuI1c_6084, kpul:GXN76_03400, kpul:GXN76_09995